Lipoprotein biosynthesis (diacylglyceryl transfer) in Macrococcus epidermidis

Class: Protein modification. Proteins placed by automatic annotation (unreviewed entries).

Member: phosphatidylglycerol--prolipoprotein diacylglyceryl transferase (EC 2.5.1.145). Genes: lgt (BHU61_01440, A0A327ZV97)
  L-cysteinyl-[prolipoprotein] + a 1,2-diacyl-sn-glycero-3-phospho-(1'-sn-glycerol) = an S-1,2-diacyl-sn-glyceryl-L-cysteinyl-[prolipoprotein] + sn-glycerol 1-phosphate + H(+) [RHEA:56712]
